Organism: Cylindrobasidium torrendii FP15055 ss-10. Proteins placed by automatic annotation (unreviewed entries).

Member: trimethyllysine dioxygenase (EC 1.14.11.8). Genes: CYLTODRAFT_489470 (A0A0D7BF63)
  N(6),N(6),N(6)-trimethyl-L-lysine + 2-oxoglutarate + O2 = (3S)-3-hydroxy-N(6),N(6),N(6)-trimethyl-L-lysine + succinate + CO2 [RHEA:14181]

Pathway: carnitine biosynthesis (amine and polyamine biosynthesis) in Cylindrobasidium torrendii FP15055 ss-10.
